Organism: Shigella sonnei Ss046. Proteins placed by automatic annotation (unreviewed entries).

Sub-pathway: L-cysteine from L-serine
Step 1 of 2: serine O-acetyltransferase (EC 2.3.1.30). Genes: cysE (SSON_3798, Q3YVX2)
  L-serine + acetyl-CoA = O-acetyl-L-serine + CoA [RHEA:24560]
Step 2 of 2: cysteine synthase (EC 2.5.1.47). Genes: cysM (SSON_2510, Q3YZC1), cysK (SSON_2503, Q3YZC8)
  O-acetyl-L-serine + hydrogen sulfide = L-cysteine + acetate [RHEA:14829]

Pathway: L-cysteine biosynthesis (amino-acid biosynthesis) in Shigella sonnei Ss046.
